Riboflavin/FAD biosynthesis in Fibrella ES10-3-2-2

Genome GCF_002108455.1 (Bacteroidota); 7 of 12 orthologous groups present.

- ribA, GTP cyclohydrolase II (COG0807; EC 3.5.4.25): A6C57_RS12135 (WP_085412375.1, 412 aa)
  GTP + 4 H2O = 2,5-diamino-6-hydroxy-4-(5-phosphoribosylamino)-pyrimidine + formate + 2 phosphate + 3 H(+)
- RibD1, Diaminohydroxyphosphoribosylaminopyrimidine deaminase (COG0117; EC 3.5.4.26): A6C57_RS01910 (WP_229364997.1, 341 aa)
  2,5-diamino-6-hydroxy-4-(5-phosphoribosylamino)-pyrimidine + H2O + H(+) = 5-amino-6-(5-phospho-D-ribosylamino)uracil + NH4(+)
- RibD2, 5-amino-6-(5-phosphoribosylamino)uracil reductase (COG1985; EC 1.1.1.193): A6C57_RS01910 (WP_229364997.1, 341 aa)
  5-amino-6-(5-phospho-D-ribitylamino)uracil + NADP(+) = 5-amino-6-(5-phospho-D-ribosylamino)uracil + NADPH + H(+)
- RibB, 3,4-dihydroxy-2-butanone 4-phosphate synthase (COG0108; EC 4.1.99.12): A6C57_RS12135 (WP_085412375.1, 412 aa)
  D-ribulose 5-phosphate = (2S)-2-hydroxy-3-oxobutyl phosphate + formate + H(+)
- RibE, 6,7-dimethyl-8-ribityllumazine synthase (COG0054; EC 2.5.1.78): A6C57_RS12310 (WP_085412406.1, 163 aa)
  (2S)-2-hydroxy-3-oxobutyl phosphate + 5-amino-6-(D-ribitylamino)uracil = 6,7-dimethyl-8-(1-D-ribityl)lumazine + phosphate + 2 H2O + H(+)
- RibC, Riboflavin synthase (COG0307; EC 2.5.1.9): A6C57_RS14560 (WP_085412798.1, 196 aa)
  2 6,7-dimethyl-8-(1-D-ribityl)lumazine + H(+) = 5-amino-6-(D-ribitylamino)uracil + riboflavin
- RibF1, FAD synthase (COG0196; EC 2.7.7.2): A6C57_RS24085 (WP_085414616.1, 309 aa)
  FMN + ATP + H(+) = FAD + diphosphate
Not found in this genome: gch3 (COG2429), ArfB (COG1402), RibCA (COG1731), RifK (COG1339), RibL (COG0615)
